A KEGG organism pathway
Organism: Pseudomonas tructae (Prokaryotes > Bacteria > other Gammaproteobacteria > Pseudomonas)
The steps and any description are KEGG's general ones. This genome's genes are matched to them by orthology.

[Reaction sequence 1]
1. L-Tyrosine <=> 3-(4-Hydroxyphenyl)pyruvate. L-Tyrosine + 2-Oxoglutarate <=> 3-(4-Hydroxyphenyl)pyruvate + L-Glutamate (R00734, EC 2.6.1.1, 2.6.1.57, 2.6.1.9). Catalysed by aspartate aminotransferase: EXN22_08830; histidinol-phosphate aminotransferase: EXN22_06515; aromatic-amino-acid transaminase: EXN22_15130, EXN22_19715.
2. 3-(4-Hydroxyphenyl)pyruvate => Homogentisate. 3-(4-Hydroxyphenyl)pyruvate + Oxygen <=> Homogentisate + CO2 (R02521, EC 1.13.11.27). Catalysed by 4-hydroxyphenylpyruvate dioxygenase: hppD (EXN22_12860).
3. Homogentisate => 4-Maleylacetoacetate. Homogentisate + Oxygen <=> 4-Maleylacetoacetate (R02519, EC 1.13.11.5). Catalysed by homogentisate 1,2-dioxygenase: EXN22_05780.
4. 4-Maleylacetoacetate <=> 4-Fumarylacetoacetate (R03181, EC 5.2.1.2). Catalysed by maleylacetoacetate isomerase: maiA (EXN22_05790).
5. 4-Fumarylacetoacetate => Acetoacetate + Fumarate. Acetoacetate + Fumarate <=> 4-Fumarylacetoacetate + H2O (R01364, EC 3.7.1.2). Catalysed by fumarylacetoacetase: fahA (EXN22_05785).

[Reaction sequence 2]
1. 3,4-Dihydroxyphenylacetate <=> 2-Hydroxy-5-carboxymethylmuconate semialdehyde. 3,4-Dihydroxyphenylacetate + Oxygen <=> 2-Hydroxy-5-carboxymethylmuconate semialdehyde (R03303, EC 1.13.11.15). Catalysed by 3,4-dihydroxyphenylacetate 2,3-dioxygenase: hpaD (EXN22_12270).
2. 2-Hydroxy-5-carboxymethylmuconate semialdehyde <=> 5-Carboxymethyl-2-hydroxymuconate. 2-Hydroxy-5-carboxymethylmuconate semialdehyde + NAD+ + H2O <=> 5-Carboxymethyl-2-hydroxymuconate + NADH + H+ (R04418, EC 1.2.1.60). Catalysed by 5-carboxymethyl-2-hydroxymuconic-semialdehyde dehydrogenase: hpaE (EXN22_12275).
3. 5-Carboxymethyl-2-hydroxymuconate <=> 5-Carboxy-2-oxohept-3-enedioate (R04379, EC 5.3.3.10). Catalysed by 5-carboxymethyl-2-hydroxymuconate isomerase: EXN22_08190, EXN22_12265.
4. 5-Carboxy-2-oxohept-3-enedioate => 2-Hydroxyhepta-2,4-dienedioate. 5-Carboxy-2-oxohept-3-enedioate <=> 2-Hydroxyhepta-2,4-dienedioate + CO2 (R04380, EC 4.1.1.68). Catalysed by 5-oxopent-3-ene-1,2,5-tricarboxylate decarboxylase / 2-hydroxyhepta-2,4-diene-1,7-dioate isomerase: EXN22_12280, EXN22_12285.
5. 2-Hydroxyhepta-2,4-dienedioate <=> 2-Oxohept-3-enedioate. 2-Oxohept-3-enedioate <=> 2-Hydroxyhepta-2,4-dienedioate (R04134, EC 5.3.3.-). Catalysed by 5-oxopent-3-ene-1,2,5-tricarboxylate decarboxylase / 2-hydroxyhepta-2,4-diene-1,7-dioate isomerase: EXN22_12280, EXN22_12285.

[Reaction sequence 3 (genes listed for only part of it)]
1. L-Tyrosine => 3,4-Dihydroxy-L-phenylalanine. L-Tyrosine + Oxygen <=> 3,4-Dihydroxy-L-phenylalanine + H2O (R00731, EC 1.14.18.1). Catalysed by tyrosinase: EXN22_25740.
2. 3,4-Dihydroxy-L-phenylalanine => Dopamine. 3,4-Dihydroxy-L-phenylalanine <=> Dopamine + CO2 (R02080, EC 4.1.1.28). Catalysed by aromatic-L-amino-acid/L-tryptophan decarboxylase: EXN22_16480.
3. Dopamine => L-Noradrenaline. Reaction R02535. No gene is listed for this step.
4. L-Noradrenaline => L-Adrenaline. Reaction R02533. No gene is listed for this step.

[Further reactions]
  3,4-Dihydroxyphenylacetaldehyde => 3,4-Dihydroxyphenylacetate. 3,4-Dihydroxyphenylacetaldehyde + NAD+ + H2O <=> 3,4-Dihydroxyphenylacetate + NADH + H+ (R03300, EC 1.2.1.39). Catalysed by phenylacetaldehyde dehydrogenase: EXN22_16490.
  5,6-Dihydroxyindole => Indole-5,6-quinone. 2 5,6-Dihydroxyindole + Oxygen <=> 2 Indole-5,6-quinone + 2 H2O (R04884, EC 1.14.18.1). Catalysed by tyrosinase: EXN22_25740.
  L-Tyrosine => Tyramine. L-Tyrosine <=> Tyramine + CO2 (R00736, EC 4.1.1.28). Catalysed by aromatic-L-amino-acid/L-tryptophan decarboxylase: EXN22_16480.
  Tyramine => 4-Hydroxyphenylacetaldehyde. Tyramine + H2O + Oxygen <=> 4-Hydroxyphenylacetaldehyde + Ammonia + Hydrogen peroxide (R02382, EC 1.4.3.4). Catalysed by monoamine oxidase: EXN22_03565.
  4-Hydroxyphenylacetaldehyde <=> 4-Hydroxyphenylacetate. 4-Hydroxyphenylacetaldehyde + NAD+ + H2O <=> 4-Hydroxyphenylacetate + NADH + H+ (R02695, EC 1.2.1.39). Catalysed by phenylacetaldehyde dehydrogenase: EXN22_16490.
  4-Hydroxyphenylacetate => 3,4-Dihydroxyphenylacetate. 4-Hydroxyphenylacetate + Oxygen + NADH + H+ <=> 3,4-Dihydroxyphenylacetate + NAD+ + H2O (R02698, EC 1.14.14.9). Catalysed by 4-hydroxyphenylacetate 3-monooxygenase: EXN22_11260; 4-hydroxyphenylacetate 3-hydroxylase, reductase component: EXN22_16470; 4-hydroxyphenylacetate 3-monooxygenase: EXN22_16475.
  L-Tyrosine => Dopaquinone. 3,4-Dihydroxy-L-phenylalanine + L-Tyrosine + Oxygen <=> Dopaquinone + 3,4-Dihydroxy-L-phenylalanine + H2O (R02078, EC 1.14.18.1). Catalysed by tyrosinase: EXN22_25740.
  2-Hydroxyhepta-2,4-dienedioate => 2,4-Dihydroxyhept-2-enedioate. 2-Hydroxyhepta-2,4-dienedioate + H2O <=> 2,4-Dihydroxyhept-2-enedioate (R06897, EC 4.2.1.-). Catalysed by 2-oxo-hept-3-ene-1,7-dioate hydratase: hpaH (EXN22_12255).
  2,4-Dihydroxyhept-2-enedioate => Succinate semialdehyde. Succinate semialdehyde + Pyruvate <=> 2,4-Dihydroxyhept-2-enedioate (R01647, EC 4.1.2.52). Catalysed by 4-hydroxy-2-oxoheptanedioate aldolase: hpaI (EXN22_12250).
  Succinate semialdehyde => Succinate. Succinate semialdehyde + NAD+ + H2O <=> Succinate + NADH + H+ (R00713, EC 1.2.1.16). Catalysed by succinate-semialdehyde dehydrogenase / glutarate-semialdehyde dehydrogenase: gabD (EXN22_02375).
  Succinate semialdehyde => Succinate. Succinate semialdehyde + NADP+ + H2O <=> Succinate + NADPH + H+ (R00714, EC 1.2.1.16, 1.2.1.79). Catalysed by succinate-semialdehyde dehydrogenase / glutarate-semialdehyde dehydrogenase: gabD.
  2-Oxohept-3-enedioate => 2,4-Dihydroxyhept-2-enedioate. 2-Oxohept-3-enedioate + H2O <=> 2,4-Dihydroxyhept-2-enedioate (R04132, EC 4.2.1.-). Catalysed by 2-oxo-hept-3-ene-1,7-dioate hydratase: hpaH.
  Dopamine => 3,4-Dihydroxyphenylacetaldehyde. Dopamine + H2O + Oxygen <=> 3,4-Dihydroxyphenylacetaldehyde + Ammonia + Hydrogen peroxide (R04300, EC 1.4.3.4). Catalysed by monoamine oxidase: EXN22_03565.
  3-Methoxytyramine => 3-Methoxy-4-hydroxyphenylacetaldehyde. 3-Methoxytyramine + H2O + Oxygen <=> 3-Methoxy-4-hydroxyphenylacetaldehyde + Hydrogen peroxide + Ammonia (R04890, EC 1.4.3.4). Catalysed by monoamine oxidase: EXN22_03565.
  L-Noradrenaline => 3,4-Dihydroxymandelaldehyde. L-Noradrenaline + H2O + Oxygen <=> 3,4-Dihydroxymandelaldehyde + Ammonia + Hydrogen peroxide (R02532, EC 1.4.3.4). Catalysed by monoamine oxidase: EXN22_03565.
  L-Normetanephrine => 3-Methoxy-4-hydroxyphenylglycolaldehyde. L-Normetanephrine + H2O + Oxygen <=> 3-Methoxy-4-hydroxyphenylglycolaldehyde + Ammonia + Hydrogen peroxide (R04893, EC 1.4.3.4). Catalysed by monoamine oxidase: EXN22_03565.
  L-Adrenaline => 3,4-Dihydroxymandelaldehyde. L-Adrenaline + H2O + Oxygen <=> 3,4-Dihydroxymandelaldehyde + Methylamine + Hydrogen peroxide (R02919, EC 1.4.3.4). Catalysed by monoamine oxidase: EXN22_03565.
  L-Metanephrine => 3-Methoxy-4-hydroxyphenylglycolaldehyde. L-Metanephrine + H2O + Oxygen <=> 3-Methoxy-4-hydroxyphenylglycolaldehyde + Hydrogen peroxide + Methylamine (R04894, EC 1.4.3.4). Catalysed by monoamine oxidase: EXN22_03565.
  3-Hydroxyphenylacetate => 3,4-Dihydroxyphenylacetate. 3-Hydroxyphenylacetate + Oxygen + NADH + H+ <=> 3,4-Dihydroxyphenylacetate + NAD+ + H2O (R03299, EC 1.14.14.9). Catalysed by 4-hydroxyphenylacetate 3-monooxygenase: EXN22_11260.
  3,4-Dihydroxyphenylethyleneglycol <=> 3,4-Dihydroxymandelaldehyde. 3,4-Dihydroxyphenylethyleneglycol + NAD+ <=> 3,4-Dihydroxymandelaldehyde + NADH + H+ (R04880, EC 1.1.1.1). Catalysed by S-(hydroxymethyl)glutathione dehydrogenase / alcohol dehydrogenase: EXN22_07535; alcohol dehydrogenase: yiaY (EXN22_13420).

The pathway described above: Tyrosine metabolism - Pseudomonas tructae
KEGG pathway ptk00350
Class: Metabolism > Amino acid metabolism

[Modules complete in this genome]
  Tyrosine degradation, tyrosine => homogentisate (M00044)
  Homoprotocatechuate degradation, homoprotocatechuate => 2-oxohept-3-enedioate (M00533)
